Protein biosynthesis > translation initiation > mRNA loading > mRNA unwinding factor *(eIF4A)
Solanum tuberosum, MapMan bin assignment (Mercator4 v7, UniTato)

Identifier: 17.3.2.1
Parent bin: Protein biosynthesis > translation initiation > mRNA loading

Genes assigned to this bin (4):
- Soltu.DM.12G004380
- Soltu.DM.05G016010
- Soltu.DM.06G022460
- Soltu.DM.08G012960
